Organism: Cardamine hirsuta
Source: MapMan bin assignment (PLAZA 5.0)

Genes assigned to this bin (4):
CARHR176670, CARHR103830, CARHR205160, CARHR274710

MapMan bin: Cell cycle organisation > mitosis and meiosis > meiotic recombination > DNA strand exchange > RPA presynaptic filament assembly factor complex > component RPA1
Identifier: 13.3.5.4.4.1
Parent bin: Cell cycle organisation > mitosis and meiosis > meiotic recombination > DNA strand exchange > RPA presynaptic filament assembly factor complex
